Limonene and pinene degradation - Antarctobacter heliothermus
KEGG pathway aht00903
Organism: Antarctobacter heliothermus (Prokaryotes > Bacteria > Alphaproteobacteria > Antarctobacter)
The steps and any description are KEGG's general ones. This genome's genes are matched to them by orthology.
Class: Metabolism > Metabolism of terpenoids and polyketides

Reactions
(3S,6R)-6-Isopropenyl-3-methyl-2-oxo-oxepanone => (5R)-6-Hydroxy-5-isopropenyl-2-methylhexanoate. (3S,6R)-6-Isopropenyl-3-methyl-2-oxo-oxepanone + H2O <=> (5R)-6-Hydroxy-5-isopropenyl-2-methylhexanoate (R06391, EC 3.1.1.83). Catalysed by epsilon-lactone hydrolase: mlhB (ANTHELSMS3_01617).
(4R,7R)-4-Isopropenyl-7-methyl-2-oxo-oxepanone => (3R)-6-Hydroxy-3-isopropenyl-heptanoate. (4R,7R)-4-Isopropenyl-7-methyl-2-oxo-oxepanone + H2O <=> (3R)-6-Hydroxy-3-isopropenyl-heptanoate (R06390, EC 3.1.1.83). Catalysed by epsilon-lactone hydrolase: mlhB.
Perillyl aldehyde => Perillic acid. Perillyl aldehyde + H2O + NAD+ <=> Perillic acid + NADH + H+ (R06366, EC 1.2.1.3). Catalysed by aldehyde dehydrogenase (NAD+): ANTHELSMS3_02054, ANTHELSMS3_00180, ANTHELSMS3_04585.
(3S,6S)-6-Isopropenyl-3-methyl-2-oxo-oxepanone => (5S)-6-Hydroxy-5-isopropenyl-2-methylhexanoate. (3S,6S)-6-Isopropenyl-3-methyl-2-oxo-oxepanone + H2O <=> (5S)-6-Hydroxy-5-isopropenyl-2-methylhexanoate (R06393, EC 3.1.1.83). Catalysed by epsilon-lactone hydrolase: mlhB.
(4S,7R)-4-Isopropenyl-7-methyl-2-oxo-oxepanone => (3S)-6-Hydroxy-3-isopropenyl-heptanoate. (4S,7R)-4-Isopropenyl-7-methyl-2-oxo-oxepanone + H2O <=> (3S)-6-Hydroxy-3-isopropenyl-heptanoate (R06392, EC 3.1.1.83). Catalysed by epsilon-lactone hydrolase: mlhB.
